A KEGG organism pathway
Organism: Suttonella sp. R2A3 (Prokaryotes > Bacteria > other Gammaproteobacteria > Suttonella)
Genes are placed on KEGG's reference pathway by orthology. The organism may not use every step.

Reactions:
- UDP-alpha-D-galactose <=> UDP-glucose. UDP-glucose <=> UDP-alpha-D-galactose (R00291, EC 5.1.3.2). Catalysed by UDP-glucose 4-epimerase: galE (L0B52_03930).
- D-Tagatose 1,6-bisphosphate <=> Glycerone phosphate + D-Glyceraldehyde 3-phosphate (R01069, EC 4.1.2.40). Catalysed by D-tagatose-1,6-bisphosphate aldolase subunit GatZ/KbaZ: L0B52_06880.
- alpha-D-Glucose <=> alpha-D-Glucose 6-phosphate. ATP + alpha-D-Glucose <=> ADP + alpha-D-Glucose 6-phosphate (R01786, EC 2.7.1.2). Catalysed by glucokinase: glk (L0B52_09490).
- D-Glucose 1-phosphate <=> UDP-glucose. UTP + D-Glucose 1-phosphate <=> Diphosphate + UDP-glucose (R00289, EC 2.7.7.9). Catalysed by UTP--glucose-1-phosphate uridylyltransferase: galU (L0B52_08195).
- D-Glucose 1-phosphate <=> alpha-D-Glucose 6-phosphate (R00959, EC 5.4.2.2). Catalysed by phosphoglucomutase: L0B52_09430.
- N-Acetyl-D-galactosamine => N-Acetyl-D-galactosamine 6-phosphate. N-Acetyl-D-galactosamine + Protein N(pi)-phospho-L-histidine <=> N-Acetyl-D-galactosamine 6-phosphate + Protein histidine (R08366, EC 2.7.1.-). Catalysed by N-acetylgalactosamine PTS system EIIA component: L0B52_06855; N-acetylgalactosamine PTS system EIIB component: agaB (L0B52_06870); N-acetylgalactosamine PTS system EIIC component: L0B52_06865; N-acetylgalactosamine PTS system EIID component: L0B52_06860.
- D-Galactosamine 6-phosphate => D-Tagatose 6-phosphate. D-Galactosamine 6-phosphate + H2O <=> D-Tagatose 6-phosphate + Ammonia (R08365, EC 3.5.99.-). Catalysed by D-galactosamine 6-phosphate deaminase/isomerase: L0B52_06875.
- D-Galactosamine => D-Galactosamine 6-phosphate. D-Galactosamine + Protein N(pi)-phospho-L-histidine <=> D-Galactosamine 6-phosphate + Protein histidine (R08367, EC 2.7.1.-). Catalysed by N-acetylgalactosamine PTS system EIIA component: L0B52_06855.

Name of this pathway: Galactose metabolism - Suttonella sp. R2A3
KEGG pathway sutr00052
Class: Metabolism > Carbohydrate metabolism
